Fatty acid synthesis in Brevibacillus agri BAB 2500 (part 1 of 2)
Subsystem of AGORA2 Brevibacillus agri BAB 2500, a genome-scale metabolic model of Brevibacillus agri BAB 2500, version 2.01. It holds 150 reactions and 49 genes.

1. 3-oxoacyl-[acyl-carrier-protein] synthase (n-C12:1) (3OAS121), EC 2.3.1.41
   cis-dec-3-enoyl-[acyl-carrier protein] (n-C10:1) + H+ + Malonyl-[acyl-carrier protein] => 3-oxo-cis-dodec-5-enoyl-[acyl-carrier protein] + acyl carrier protein + CO2  (cytosol)

2. 3-oxoacyl-[acyl-carrier-protein] synthase (n-C16:1) (3OAS161), EC 2.3.1.41
   H+ + Malonyl-[acyl-carrier protein] + cis-tetradec-7-enoyl-[acyl-carrier protein] (n-C14:1) => 3-oxo-cis-palm-9-eoyl-[acyl-carrier protein] + acyl carrier protein + CO2  (cytosol)

3. 3-oxoacyl-[acyl-carrier-protein] synthase (n-C18:1) (3OAS181), EC 2.3.1.41
   H+ + cis-hexadec-9-enoyl-[acyl-carrier protein] (n-C16:1) + Malonyl-[acyl-carrier protein] => 3-oxo-cis-vacc-11-enoyl-[acyl-carrier protein] + acyl carrier protein + CO2  (cytosol)

4. 2-methylpropionyl-ACPmalonyl-[acyl-carrier-protein] C-acyltransferase (decarboxylating) (3OAS2M3), EC 2.3.1.41
   2-methylpropionyl-ACP,isobutyryl-ACP + H+ + Malonyl-[acyl-carrier protein] => 4-methyl-3-oxo-pentanoyl-ACP + acyl carrier protein + CO2  (cytosol)
   Genes: (g.25856.CDS.4855 or g.25856.CDS.2885 or g.25856.CDS.2386) and (g.25856.CDS.3639 or g.25856.CDS.4625)

5. 4-methyl-3-oxo-pentanoyl-ACPNADP+ oxidoreductase (3OAR4M5), EC 1.1.1.100
   4-methyl-3-oxo-pentanoyl-ACP + H+ + NADPH <=> 4-methyl-3-hydroxy-pentanoyl-ACP + NADP+  (cytosol)
   Genes: g.25856.CDS.533 or g.25856.CDS.4877 or g.25856.CDS.872 or g.25856.CDS.2594 or g.25856.CDS.4435 or g.25856.CDS.4746 or g.25856.CDS.582 or g.25856.CDS.2117 or g.25856.CDS.4202 or g.25856.CDS.4522

6. 3-methylbutanoyl-ACPmalonyl-[acyl-carrier-protein] C-acyltransferase (decarboxylating) (3OAS3M4), EC 2.3.1.41
   3-methylbutanoyl-ACP,isovaleryl-ACP + H+ + Malonyl-[acyl-carrier protein] => 5-methyl-3-oxo-hexanoyl-ACP + acyl carrier protein + CO2  (cytosol)
   Genes: (g.25856.CDS.2885 or g.25856.CDS.4855 or g.25856.CDS.2386) and (g.25856.CDS.4625 or g.25856.CDS.3639)

7. 5-methyl-3-oxo-hexanoyl-ACPNADP+ oxidoreductase (3OAR5M6), EC 1.1.1.100
   5-methyl-3-oxo-hexanoyl-ACP + H+ + NADPH <=> 5-methyl-3-hydroxy-hexanoyl-ACP + NADP+  (cytosol)
   Genes: g.25856.CDS.4522 or g.25856.CDS.4202 or g.25856.CDS.582 or g.25856.CDS.2117 or g.25856.CDS.4746 or g.25856.CDS.2594 or g.25856.CDS.4435 or g.25856.CDS.4877 or g.25856.CDS.872 or g.25856.CDS.533

8. 5-methyl-3-hydroxy-hexanoyl-ACP hydro-lyase (3HAD5M6), EC 4.2.1.59
   5-methyl-3-hydroxy-hexanoyl-ACP => 5-methyl-trans-hex-2-enoyl-ACP + H2O  (cytosol)

9. 5mthex2eACP[c][e]:nad[c]P+ oxidoreductase (A-specific) (EAR5M6), EC 1.3.1.10
   5-methyl-trans-hex-2-enoyl-ACP + H+ + NADPH => 5-methyl-hexanoyl-ACP + NADP+  (cytosol)
   Genes: g.25856.CDS.122

10. 5-methyl-hexanoyl-ACPmalonyl-[acyl-carrier-protein] C-acyltransferase (decarboxylating) (3OAS5M6), EC 2.3.1.41
   5-methyl-hexanoyl-ACP + H+ + Malonyl-[acyl-carrier protein] => 7-methyl-3-oxo-octanoyl-ACP + acyl carrier protein + CO2  (cytosol)
   Genes: (g.25856.CDS.4625 or g.25856.CDS.3639) and (g.25856.CDS.2386 or g.25856.CDS.4855 or g.25856.CDS.2885)

11. 7-methyl-3-oxo-octanoyl-ACPNADP+ oxidoreductase (3OAR7M8), EC 1.1.1.100
   7-methyl-3-oxo-octanoyl-ACP + H+ + NADPH <=> 7-methyl-3-hydroxy-octanoyl-ACP + NADP+  (cytosol)
   Genes: g.25856.CDS.4522 or g.25856.CDS.4202 or g.25856.CDS.2117 or g.25856.CDS.582 or g.25856.CDS.4746 or g.25856.CDS.2594 or g.25856.CDS.4435 or g.25856.CDS.872 or g.25856.CDS.4877 or g.25856.CDS.533

12. 7-methyl-3-hydroxy-octanoyl-ACP hydro-lyase (3HAD7M8), EC 4.2.1.59
   7-methyl-3-hydroxy-octanoyl-ACP => 7-methyl-trans-oct-2-enoyl-ACP + H2O  (cytosol)

13. 7mtoct2eACP[c][e]:nad[c]P+ oxidoreductase (A-specific) (EAR7M8), EC 1.3.1.10
   7-methyl-trans-oct-2-enoyl-ACP + H+ + NADPH => 7-methyl-octanoyl-ACP + NADP+  (cytosol)
   Genes: g.25856.CDS.122

14. 7-methyl-octanoyl-ACPmalonyl-[acyl-carrier-protein] C-acyltransferase (decarboxylating) (3OAS7M8), EC 2.3.1.41
   7-methyl-octanoyl-ACP + H+ + Malonyl-[acyl-carrier protein] => 9-methyl-3-oxo-decanoyl-ACP + acyl carrier protein + CO2  (cytosol)
   Genes: (g.25856.CDS.4625 or g.25856.CDS.3639) and (g.25856.CDS.2386 or g.25856.CDS.2885 or g.25856.CDS.4855)

15. 9-methyl-3-oxo-decanoyl-ACPNADP+ oxidoreductase (3OAR9M10), EC 1.1.1.100
   9-methyl-3-oxo-decanoyl-ACP + H+ + NADPH <=> 9-methyl-3-hydroxy-decanoyl-ACP + NADP+  (cytosol)
   Genes: g.25856.CDS.4522 or g.25856.CDS.2117 or g.25856.CDS.582 or g.25856.CDS.4202 or g.25856.CDS.2594 or g.25856.CDS.4435 or g.25856.CDS.4746 or g.25856.CDS.533 or g.25856.CDS.4877 or g.25856.CDS.872

16. 9-methyl-3-hydroxy-decanoyl-ACP hydro-lyase (3HAD9M10), EC 4.2.1.59
   9-methyl-3-hydroxy-decanoyl-ACP => 9-methyl-trans-dec-2-enoyl-ACP + H2O  (cytosol)

17. 9mtdec2eACP[c][e]:nad[c]P+ oxidoreductase (A-specific (EAR9M10), EC 1.3.1.10
   9-methyl-trans-dec-2-enoyl-ACP + H+ + NADPH => 9-methyl-decanoyl-ACP + NADP+  (cytosol)
   Genes: g.25856.CDS.122

18. 9-methyl-decanoyl-ACPmalonyl-[acyl-carrier-protein] C-acyltransferase (decarboxylating) (3OAS9M10), EC 2.3.1.41
   9-methyl-decanoyl-ACP + H+ + Malonyl-[acyl-carrier protein] => 11-methyl-3-oxo-dodecanoyl-ACP + acyl carrier protein + CO2  (cytosol)
   Genes: (g.25856.CDS.4625 or g.25856.CDS.3639) and (g.25856.CDS.2386 or g.25856.CDS.2885 or g.25856.CDS.4855)

19. 11-methyl-3-oxo-dodecanoyl-ACPNADP+ oxidoreductase (3OAR11M12), EC 1.1.1.100
   11-methyl-3-oxo-dodecanoyl-ACP + H+ + NADPH <=> 11-methyl-3-hydroxy-dodecanoyl-ACP + NADP+  (cytosol)
   Genes: g.25856.CDS.4202 or g.25856.CDS.582 or g.25856.CDS.2117 or g.25856.CDS.4522 or g.25856.CDS.872 or g.25856.CDS.4877 or g.25856.CDS.533 or g.25856.CDS.4746 or g.25856.CDS.2594 or g.25856.CDS.4435

20. 11-methyl-3-hydroxy-dodecanoyl-ACP hydro-lyase (3HAD11M12), EC 4.2.1.59
   11-methyl-3-hydroxy-dodecanoyl-ACP => 11-methyl-trans-dodec-2-enoyl-ACP + H2O  (cytosol)

21. 11mtddec2eACP[c][e]:nad[c]P+ oxidoreductase (A-specific) (EAR11M12), EC 1.3.1.10
   11-methyl-trans-dodec-2-enoyl-ACP + H+ + NADPH => 11-methyl-dodecanoyl-ACP + NADP+  (cytosol)
   Genes: g.25856.CDS.122

22. 11-methyl-dodecanoyl-ACPmalonyl-[acyl-carrier-protein] C-acyltransferase (decarboxylating) (3OAS11M12), EC 2.3.1.41
   11-methyl-dodecanoyl-ACP + H+ + Malonyl-[acyl-carrier protein] => 13-methyl-3-oxo-tetra-decanoyl-ACP + acyl carrier protein + CO2  (cytosol)
   Genes: (g.25856.CDS.2885 or g.25856.CDS.4855 or g.25856.CDS.2386) and (g.25856.CDS.3639 or g.25856.CDS.4625)

23. 13-methyl-3-oxo-tetra-decanoyl-ACPNADP+ oxidoreductase (3OAR13M14), EC 1.1.1.100
   13-methyl-3-oxo-tetra-decanoyl-ACP + H+ + NADPH <=> 13-methyl-3-hydroxy-tetra-decanoyl-ACP + NADP+  (cytosol)
   Genes: g.25856.CDS.4202 or g.25856.CDS.582 or g.25856.CDS.2117 or g.25856.CDS.4522 or g.25856.CDS.872 or g.25856.CDS.4877 or g.25856.CDS.533 or g.25856.CDS.4746 or g.25856.CDS.4435 or g.25856.CDS.2594

24. 13-methyl-3-hydroxy-tetra-decanoyl-ACP hydro-lyase (3HAD13M14), EC 4.2.1.59
   13-methyl-3-hydroxy-tetra-decanoyl-ACP => 13-methyl-trans-tetra-dec-2-enoyl-ACP + H2O  (cytosol)

25. 13mtmrs2eACP[c][e]:nad[c]P+ oxidoreductase (A-specific) (EAR13M14), EC 1.3.1.10
   13-methyl-trans-tetra-dec-2-enoyl-ACP + H+ + NADPH => 13-methyl-tetra-decanoyl-ACP + NADP+  (cytosol)
   Genes: g.25856.CDS.122

26. 13-methyl-tetra-decanoyl-ACPmalonyl-[acyl-carrier-protein] C-acyltransferase (decarboxylating) (3OAS13M14), EC 2.3.1.41
   13-methyl-tetra-decanoyl-ACP + H+ + Malonyl-[acyl-carrier protein] => 15-methyl-3-oxo-hexa-decanoyl-ACP + acyl carrier protein + CO2  (cytosol)
   Genes: (g.25856.CDS.4625 or g.25856.CDS.3639) and (g.25856.CDS.2386 or g.25856.CDS.4855 or g.25856.CDS.2885)

27. 15-methyl-3-oxo-hexa-decanoyl-ACPNADP+ oxidoreductase (3OAR15M16), EC 1.1.1.100
   15-methyl-3-oxo-hexa-decanoyl-ACP + H+ + NADPH <=> 15-methyl-3-hydroxy-hexa-decanoyl-ACP + NADP+  (cytosol)
   Genes: g.25856.CDS.533 or g.25856.CDS.872 or g.25856.CDS.4877 or g.25856.CDS.4435 or g.25856.CDS.2594 or g.25856.CDS.4746 or g.25856.CDS.582 or g.25856.CDS.2117 or g.25856.CDS.4202 or g.25856.CDS.4522

28. 15-methyl-3-hydroxy-hexa-decanoyl-ACP hydro-lyase (3HAD15M16), EC 4.2.1.59
   15-methyl-3-hydroxy-hexa-decanoyl-ACP => 15-methyl-trans-hexa-dec-2-enoyl-ACP + H2O  (cytosol)

29. 15mtpalm2eACP[c][e]:nad[c]P+ oxidoreductase (A-specific) (EAR15M16), EC 1.3.1.10
   15-methyl-trans-hexa-dec-2-enoyl-ACP + H+ + NADPH => 15-methyl-hexa-decanoyl-ACP + NADP+  (cytosol)
   Genes: g.25856.CDS.122

30. 15-methyl-trans-hexa-dec-2-enoyl-ACPNAD+ oxidoreductase (A-specific) (EAR15M16x), EC 1.3.1.9
   15-methyl-trans-hexa-dec-2-enoyl-ACP + H+ + NADH => 15-methyl-hexa-decanoyl-ACP + NAD+  (cytosol)
   Genes: g.25856.CDS.933

31. 13-methyl-trans-tetra-dec-2-enoyl-ACPNAD+ oxidoreductase (A-specific) (EAR13M14x), EC 1.3.1.9
   13-methyl-trans-tetra-dec-2-enoyl-ACP + H+ + NADH => 13-methyl-tetra-decanoyl-ACP + NAD+  (cytosol)
   Genes: g.25856.CDS.933

32. 11-methyl-trans-dodec-2-enoyl-ACPNAD+ oxidoreductase (A-specific) (EAR11M12x), EC 1.3.1.9
   11-methyl-trans-dodec-2-enoyl-ACP + H+ + NADH => 11-methyl-dodecanoyl-ACP + NAD+  (cytosol)
   Genes: g.25856.CDS.933

33. 9-methyl-trans-dec-2-enoyl-ACPNAD+ oxidoreductase (A-specific) (EAR9M10x), EC 1.3.1.9
   9-methyl-trans-dec-2-enoyl-ACP + H+ + NADH => 9-methyl-decanoyl-ACP + NAD+  (cytosol)
   Genes: g.25856.CDS.933

34. 7-methyl-trans-oct-2-enoyl-ACPNAD+ oxidoreductase (A-specific) (EAR7M8x), EC 1.3.1.9
   7-methyl-trans-oct-2-enoyl-ACP + H+ + NADH => 7-methyl-octanoyl-ACP + NAD+  (cytosol)
   Genes: g.25856.CDS.933

35. 5-methyl-trans-hex-2-enoyl-ACPNAD+ oxidoreductase (A-specific) (EAR5M6x), EC 1.3.1.9
   5-methyl-trans-hex-2-enoyl-ACP + H+ + NADH => 5-methyl-hexanoyl-ACP + NAD+  (cytosol)
   Genes: g.25856.CDS.933

36. 4-methyl-3-oxo-hexanoyl-ACPmalonyl-[acyl-carrier-protein] C-acyltransferase (decarboxylating) (3OAS4M3O6), EC 2.3.1.41
   2-methylbutanoyl-ACP,2-methylbutyryl-ACP + H+ + Malonyl-[acyl-carrier protein] => 4-methyl-3-oxo-hexanoyl-ACP + acyl carrier protein + CO2  (cytosol)
   Genes: (g.25856.CDS.3639 or g.25856.CDS.4625) and (g.25856.CDS.2386 or g.25856.CDS.4855 or g.25856.CDS.2885)

37. 4-methyl-3-oxo-hexanoyl-ACPNADP+ oxidoreductase (3OAR4M6), EC 1.1.1.100
   4-methyl-3-oxo-hexanoyl-ACP + H+ + NADPH <=> 4-methyl-3-hydroxy-hexanoyl-ACP + NADP+  (cytosol)
   Genes: g.25856.CDS.4522 or g.25856.CDS.4202 or g.25856.CDS.582 or g.25856.CDS.2117 or g.25856.CDS.4746 or g.25856.CDS.2594 or g.25856.CDS.4435 or g.25856.CDS.4877 or g.25856.CDS.872 or g.25856.CDS.533

38. 4-methyl-3-hydroxy-hexanoyl-ACP hydro-lyase (3HAD4M6), EC 4.2.1.59
   4-methyl-3-hydroxy-hexanoyl-ACP => 4-methyl-trans-hex-2-enoyl-ACP + H2O  (cytosol)

39. 4mthex2eACP[c][e]:nad[c]P+ oxidoreductase (A-specific) (EAR4M6), EC 1.3.1.10
   4-methyl-trans-hex-2-enoyl-ACP + H+ + NADPH => 4-methyl-hexanoyl-ACP + NADP+  (cytosol)
   Genes: g.25856.CDS.122

40. 4-methyl-hexanoyl-ACPmalonyl-[acyl-carrier-protein] C-acyltransferase (decarboxylating) (3OAS4M6), EC 2.3.1.41
   4-methyl-hexanoyl-ACP + H+ + Malonyl-[acyl-carrier protein] => 6-methyl-3-oxo-octanoyl-ACP + acyl carrier protein + CO2  (cytosol)
   Genes: (g.25856.CDS.2885 or g.25856.CDS.4855 or g.25856.CDS.2386) and (g.25856.CDS.4625 or g.25856.CDS.3639)

41. 6-methyl-3-oxo-octanoyl-ACPNADP+ oxidoreductase (3OAR6M8), EC 1.1.1.100
   6-methyl-3-oxo-octanoyl-ACP + H+ + NADPH <=> 6-methyl-3-hydroxy-octanoyl-ACP + NADP+  (cytosol)
   Genes: g.25856.CDS.533 or g.25856.CDS.4877 or g.25856.CDS.872 or g.25856.CDS.2594 or g.25856.CDS.4435 or g.25856.CDS.4746 or g.25856.CDS.582 or g.25856.CDS.2117 or g.25856.CDS.4202 or g.25856.CDS.4522

42. 6-methyl-3-hydroxy-octanoyl-ACP hydro-lyase (3HAD6M8), EC 4.2.1.59
   6-methyl-3-hydroxy-octanoyl-ACP => 6-methyl-trans-oct-2-enoyl-ACP + H2O  (cytosol)

43. 6mtoct2eACP[c][e]:nad[c]P+ oxidoreductase (A-specific) (EAR6M8), EC 1.3.1.10
   6-methyl-trans-oct-2-enoyl-ACP + H+ + NADPH => 6-methyl-octanoyl-ACP + NADP+  (cytosol)
   Genes: g.25856.CDS.122

44. 6-methyl-octanoyl-ACPmalonyl-[acyl-carrier-protein] C-acyltransferase (decarboxylating) (3OAS6M8), EC 2.3.1.41
   6-methyl-octanoyl-ACP + H+ + Malonyl-[acyl-carrier protein] => 8-methyl-3-oxo-decanoyl-ACP + acyl carrier protein + CO2  (cytosol)
   Genes: (g.25856.CDS.4625 or g.25856.CDS.3639) and (g.25856.CDS.4855 or g.25856.CDS.2885 or g.25856.CDS.2386)

45. 8-methyl-3-oxo-decanoyl-ACPNADP+ oxidoreductase (3OAR8M10), EC 1.1.1.100
   8-methyl-3-oxo-decanoyl-ACP + H+ + NADPH <=> 8-methyl-3-hydroxy-decanoyl-ACP + NADP+  (cytosol)
   Genes: g.25856.CDS.533 or g.25856.CDS.872 or g.25856.CDS.4877 or g.25856.CDS.4435 or g.25856.CDS.2594 or g.25856.CDS.4746 or g.25856.CDS.582 or g.25856.CDS.2117 or g.25856.CDS.4202 or g.25856.CDS.4522

46. 8-methyl-3-hydroxy-decanoyl-ACP hydro-lyase (3HAD8M10), EC 4.2.1.59
   8-methyl-3-hydroxy-decanoyl-ACP => 8-methyl-trans-dec-2-enoyl-ACP + H2O  (cytosol)

47. 8mtdec2eACP[c][e]:nad[c]P+ oxidoreductase (A-specific) (EAR8M10), EC 1.3.1.10
   8-methyl-trans-dec-2-enoyl-ACP + H+ + NADPH => 8-methyl-decanoyl-ACP + NADP+  (cytosol)
   Genes: g.25856.CDS.122

48. 8-methyl-decanoyl-ACPmalonyl-[acyl-carrier-protein] C-acyltransferase (decarboxylating) (3OAS8M10), EC 2.3.1.41
   8-methyl-decanoyl-ACP + H+ + Malonyl-[acyl-carrier protein] => 10-methyl-3-oxo-dodecanoyl-ACP + acyl carrier protein + CO2  (cytosol)
   Genes: (g.25856.CDS.4625 or g.25856.CDS.3639) and (g.25856.CDS.2885 or g.25856.CDS.4855 or g.25856.CDS.2386)

49. 10-methyl-3-oxo-dodecanoyl-ACPNADP+ oxidoreductase (3OAR10M12), EC 1.1.1.100
   10-methyl-3-oxo-dodecanoyl-ACP + H+ + NADPH <=> 10-methyl-3-hydroxy-dodecanoyl-ACP + NADP+  (cytosol)
   Genes: g.25856.CDS.4746 or g.25856.CDS.4435 or g.25856.CDS.2594 or g.25856.CDS.4877 or g.25856.CDS.872 or g.25856.CDS.533 or g.25856.CDS.4522 or g.25856.CDS.4202 or g.25856.CDS.2117 or g.25856.CDS.582

50. 10-methyl-3-hydroxy-dodecanoyl-ACP hydro-lyase (3HAD10M12), EC 4.2.1.59
   10-methyl-3-hydroxy-dodecanoyl-ACP => 10-methyl-trans-dodec-2-enoyl-ACP + H2O  (cytosol)

51. 10mtddec2eACP[c][e]:nad[c]P+ oxidoreductase (A-specific) (EAR10M12), EC 1.3.1.10
   10-methyl-trans-dodec-2-enoyl-ACP + H+ + NADPH => 10-methyl-dodecanoyl-ACP + NADP+  (cytosol)
   Genes: g.25856.CDS.122

52. 10-methyl-dodecanoyl-ACPmalonyl-[acyl-carrier-protein] C-acyltransferase (decarboxylating) (3OAS10M12), EC 2.3.1.41
   10-methyl-dodecanoyl-ACP + H+ + Malonyl-[acyl-carrier protein] => 12-methyl-3-oxo-tetra-decanoyl-ACP + acyl carrier protein + CO2  (cytosol)
   Genes: (g.25856.CDS.4625 or g.25856.CDS.3639) and (g.25856.CDS.2386 or g.25856.CDS.4855 or g.25856.CDS.2885)

53. 12-methyl-3-oxo-tetra-decanoyl-ACPNADP+ oxidoreductase (3OAR12M14), EC 1.1.1.100
   12-methyl-3-oxo-tetra-decanoyl-ACP + H+ + NADPH <=> 12-methyl-3-hydroxy-tetra-decanoyl-ACP + NADP+  (cytosol)
   Genes: g.25856.CDS.582 or g.25856.CDS.2117 or g.25856.CDS.4202 or g.25856.CDS.4522 or g.25856.CDS.533 or g.25856.CDS.4877 or g.25856.CDS.872 or g.25856.CDS.2594 or g.25856.CDS.4435 or g.25856.CDS.4746

54. 12-methyl-3-hydroxy-tetra-decanoyl-ACP hydro-lyase (3HAD12M14), EC 4.2.1.59
   12-methyl-3-hydroxy-tetra-decanoyl-ACP => 12-methyl-trans-tetra-dec-2-enoyl-ACP + H2O  (cytosol)

55. 12mtmrs2eACP[c][e]:nad[c]P+ oxidoreductase (A-specific) (EAR12M14), EC 1.3.1.10
   12-methyl-trans-tetra-dec-2-enoyl-ACP + H+ + NADPH => 12-methyl-tetra-decanoyl-ACP + NADP+  (cytosol)
   Genes: g.25856.CDS.122

56. 12-methyl-tetra-decanoyl-ACPmalonyl-[acyl-carrier-protein] C-acyltransferase (decarboxylating) (3OAS12M14), EC 2.3.1.41
   12-methyl-tetra-decanoyl-ACP + H+ + Malonyl-[acyl-carrier protein] => 14-methyl-3-oxo-hexa-decanoyl-ACP + acyl carrier protein + CO2  (cytosol)
   Genes: (g.25856.CDS.4625 or g.25856.CDS.3639) and (g.25856.CDS.4855 or g.25856.CDS.2885 or g.25856.CDS.2386)

57. 14-methyl-3-oxo-hexa-decanoyl-ACPNADP+ oxidoreductase (3OAR14M16), EC 1.1.1.100
   14-methyl-3-oxo-hexa-decanoyl-ACP + H+ + NADPH <=> 14-methyl-3-hydroxy-hexa-decanoyl-ACP + NADP+  (cytosol)
   Genes: g.25856.CDS.533 or g.25856.CDS.4877 or g.25856.CDS.872 or g.25856.CDS.4435 or g.25856.CDS.2594 or g.25856.CDS.4746 or g.25856.CDS.2117 or g.25856.CDS.582 or g.25856.CDS.4202 or g.25856.CDS.4522

58. 14-methyl-3-hydroxy-hexa-decanoyl-ACP hydro-lyase (3HAD14M16), EC 4.2.1.59
   14-methyl-3-hydroxy-hexa-decanoyl-ACP => 14-methyl-trans-hexa-dec-2-enoyl-ACP + H2O  (cytosol)

59. 14mtpalm2eACP[c][e]:nad[c]P+ oxidoreductase (A-specific) (EAR14M16), EC 1.3.1.10
   14-methyl-trans-hexa-dec-2-enoyl-ACP + H+ + NADPH => 14-methyl-hexa-decanoyl-ACP + NADP+  (cytosol)
   Genes: g.25856.CDS.122

60. 14-methyl-trans-hexa-dec-2-enoyl-ACPNAD+ oxidoreductase (A-specific) (EAR14M16x), EC 1.3.1.9
   14-methyl-trans-hexa-dec-2-enoyl-ACP + H+ + NADH => 14-methyl-hexa-decanoyl-ACP + NAD+  (cytosol)
   Genes: g.25856.CDS.933

61. 12-methyl-trans-tetra-dec-2-enoyl-ACPNAD+ oxidoreductase (A-specific) (EAR12M14x), EC 1.3.1.9
   12-methyl-trans-tetra-dec-2-enoyl-ACP + H+ + NADH => 12-methyl-tetra-decanoyl-ACP + NAD+  (cytosol)
   Genes: g.25856.CDS.933

62. 10-methyl-trans-dodec-2-enoyl-ACPNAD+ oxidoreductase (A-specific) (EAR10M12x), EC 1.3.1.9
   10-methyl-trans-dodec-2-enoyl-ACP + H+ + NADH => 10-methyl-dodecanoyl-ACP + NAD+  (cytosol)
   Genes: g.25856.CDS.933

63. 8-methyl-trans-dec-2-enoyl-ACPNAD+ oxidoreductase (A-specific) (EAR8M10x), EC 1.3.1.9
   8-methyl-trans-dec-2-enoyl-ACP + H+ + NADH => 8-methyl-decanoyl-ACP + NAD+  (cytosol)
   Genes: g.25856.CDS.933

64. 6-methyl-trans-oct-2-enoyl-ACPNAD+ oxidoreductase (A-specific) (EAR6M8x), EC 1.3.1.9
   6-methyl-trans-oct-2-enoyl-ACP + H+ + NADH => 6-methyl-octanoyl-ACP + NAD+  (cytosol)
   Genes: g.25856.CDS.933

65. 4-methyl-trans-hex-2-enoyl-ACPNAD+ oxidoreductase (A-specific) (EAR4M6x), EC 1.3.1.9
   4-methyl-trans-hex-2-enoyl-ACP + H+ + NADH => 4-methyl-hexanoyl-ACP + NAD+  (cytosol)
   Genes: g.25856.CDS.933

66. enoyl-[acyl-carrier-protein] reductase (NADH) (n-C10:0) (EAR100x), EC 1.3.1.9
   H+ + NADH + trans-Dec-2-enoyl-[acyl-carrier protein] => Decanoyl-ACP (n-C10:0ACP) + NAD+  (cytosol)
   Genes: g.25856.CDS.933

67. 3-oxoacyl-[acyl-carrier-protein] synthase (n-C12:0) (3OAS120), EC 2.3.1.41
   Decanoyl-ACP (n-C10:0ACP) + H+ + Malonyl-[acyl-carrier protein] => 3-Oxododecanoyl-[acyl-carrier protein] + acyl carrier protein + CO2  (cytosol)
   Genes: ((g.25856.CDS.3639 or g.25856.CDS.4625) and (g.25856.CDS.2386 or g.25856.CDS.4855 or g.25856.CDS.2885)) or ((g.25856.CDS.2076))

68. 3-oxoacyl-[acyl-carrier-protein] reductase (n-C12:0) (3OAR120), EC 1.1.1.100
   3-Oxododecanoyl-[acyl-carrier protein] + H+ + NADPH <=> (R)-3-Hydroxydodecanoyl-[acyl-carrier protein] + NADP+  (cytosol)
   Genes: g.25856.CDS.872 or g.25856.CDS.4877 or g.25856.CDS.533 or g.25856.CDS.4746 or g.25856.CDS.2594 or g.25856.CDS.4435 or g.25856.CDS.4202 or g.25856.CDS.582 or g.25856.CDS.2117 or g.25856.CDS.4522

69. enoyl-[acyl-carrier-protein] reductase (NADPH) (n-C10:0) (EAR100y), EC 1.3.1.10
   H+ + NADPH + trans-Dec-2-enoyl-[acyl-carrier protein] => Decanoyl-ACP (n-C10:0ACP) + NADP+  (cytosol)
   Genes: g.25856.CDS.122

70. 10mtundec2eACP[c][e]:nad[c]P+ oxidoreductase (A-specific) (EAR10M11), EC 1.3.1.10
   10-methyl-trans-undec-2-enoyl-ACP + H+ + NADPH => 10-methyl-undecanoyl-ACP + NADP+  (cytosol)
   Genes: g.25856.CDS.122

71. 10-methyl-undecanoyl-ACPmalonyl-[acyl-carrier-protein] C-acyltransferase (decarboxylating) (3OAS10M11), EC 2.3.1.41
   10-methyl-undecanoyl-ACP + H+ + Malonyl-[acyl-carrier protein] => 12-methyl-3-oxo-tridecanoyl-ACP + acyl carrier protein + CO2  (cytosol)
   Genes: (g.25856.CDS.4855 or g.25856.CDS.2885 or g.25856.CDS.2386) and (g.25856.CDS.4625 or g.25856.CDS.3639)

72. 12-methyl-3-oxo-tridecanoyl-ACPNADP+ oxidoreductase (3OAR12M13), EC 1.1.1.100
   12-methyl-3-oxo-tridecanoyl-ACP + H+ + NADPH <=> 12-methyl-3-hydroxy-tridecanoyl-ACP + NADP+  (cytosol)
   Genes: g.25856.CDS.2594 or g.25856.CDS.4435 or g.25856.CDS.4746 or g.25856.CDS.533 or g.25856.CDS.4877 or g.25856.CDS.872 or g.25856.CDS.4522 or g.25856.CDS.582 or g.25856.CDS.2117 or g.25856.CDS.4202

73. 10-methyl-trans-undec-2-enoyl-ACPNAD+ oxidoreductase (A-specific) (EAR10M11x), EC 1.3.1.9
   10-methyl-trans-undec-2-enoyl-ACP + H+ + NADH => 10-methyl-undecanoyl-ACP + NAD+  (cytosol)
   Genes: g.25856.CDS.933

74. enoyl-[acyl-carrier-protein] reductase (NADH) (n-C12:0) (EAR120x), EC 1.3.1.9
   H+ + NADH + trans-Dodec-2-enoyl-[acyl-carrier protein] => Dodecanoyl-ACP (n-C12:0ACP) + NAD+  (cytosol)
   Genes: g.25856.CDS.933

75. 3-oxoacyl-[acyl-carrier-protein] synthase (n-C14:0) (3OAS140), EC 2.3.1.41
   Dodecanoyl-ACP (n-C12:0ACP) + H+ + Malonyl-[acyl-carrier protein] => 3-Oxotetradecanoyl-[acyl-carrier protein] + acyl carrier protein + CO2  (cytosol)
   Genes: ((g.25856.CDS.2386 or g.25856.CDS.4855 or g.25856.CDS.2885) and (g.25856.CDS.3639 or g.25856.CDS.4625)) or ((g.25856.CDS.2076))

76. 3-oxoacyl-[acyl-carrier-protein] reductase (n-C14:0) (3OAR140), EC 1.1.1.100
   3-Oxotetradecanoyl-[acyl-carrier protein] + H+ + NADPH <=> (R)-3-Hydroxytetradecanoyl-[acyl-carrier protein] + NADP+  (cytosol)
   Genes: g.25856.CDS.4522 or g.25856.CDS.4202 or g.25856.CDS.582 or g.25856.CDS.2117 or g.25856.CDS.4746 or g.25856.CDS.2594 or g.25856.CDS.4435 or g.25856.CDS.4877 or g.25856.CDS.872 or g.25856.CDS.533

77. enoyl-[acyl-carrier-protein] reductase (NADPH) (n-C12:0) (EAR120y), EC 1.3.1.10
   H+ + NADPH + trans-Dodec-2-enoyl-[acyl-carrier protein] => Dodecanoyl-ACP (n-C12:0ACP) + NADP+  (cytosol)
   Genes: g.25856.CDS.122

78. enoyl-[acyl-carrier-protein] reductase (NADH) (n-C12:1) (EAR121x), EC 1.3.1.9
   H+ + NADH + trans-3-cis-5-dodecenoyl-[acyl-carrier protein] => cis-dodec-5-enoyl-[acyl-carrier protein] (n-C12:1) + NAD+  (cytosol)

79. 3-oxoacyl-[acyl-carrier-protein] synthase (n-C14:1) (3OAS141), EC 2.3.1.41
   cis-dodec-5-enoyl-[acyl-carrier protein] (n-C12:1) + H+ + Malonyl-[acyl-carrier protein] => 3-oxo-cis-myristol-7-eoyl-[acyl-carrier protein] + acyl carrier protein + CO2  (cytosol)

80. 12mttritec2eACP[c][e]:nad[c]P+ oxidoreductase (A-specific) (EAR12M13), EC 1.3.1.10
   12-methyl-trans-tridec-2-enoyl-ACP + H+ + NADPH => 12-methyl-tridecanoyl-ACP + NADP+  (cytosol)
   Genes: g.25856.CDS.122

81. 12-methyl-tridecanoyl-ACPmalonyl-[acyl-carrier-protein] C-acyltransferase (decarboxylating) (3OAS12M13), EC 2.3.1.41
   12-methyl-tridecanoyl-ACP + H+ + Malonyl-[acyl-carrier protein] => 14-methyl-3-oxo-pentadecanoyl-ACP + acyl carrier protein + CO2  (cytosol)
   Genes: (g.25856.CDS.2386 or g.25856.CDS.4855 or g.25856.CDS.2885) and (g.25856.CDS.3639 or g.25856.CDS.4625)

82. 14-methyl-3-oxo-pentadecanoyl-ACPNADP+ oxidoreductase (3OAR14M15), EC 1.1.1.100
   14-methyl-3-oxo-pentadecanoyl-ACP + H+ + NADPH <=> 14-methyl-3-hydroxy-pentadecanoyl-ACP + NADP+  (cytosol)
   Genes: g.25856.CDS.2594 or g.25856.CDS.4435 or g.25856.CDS.4746 or g.25856.CDS.533 or g.25856.CDS.872 or g.25856.CDS.4877 or g.25856.CDS.4522 or g.25856.CDS.2117 or g.25856.CDS.582 or g.25856.CDS.4202

83. 12-methyl-trans-tridec-2-enoyl-ACPNAD+ oxidoreductase (A-specific) (EAR12M13x), EC 1.3.1.9
   12-methyl-trans-tridec-2-enoyl-ACP + H+ + NADH => 12-methyl-tridecanoyl-ACP + NAD+  (cytosol)
   Genes: g.25856.CDS.933

84. enoyl-[acyl-carrier-protein] reductase (NADH) (n-C14:0) (EAR140x), EC 1.3.1.9
   H+ + NADH + trans-Tetradec-2-enoyl-[acyl-carrier protein] => Myristoyl-ACP (n-C14:0ACP) + NAD+  (cytosol)
   Genes: g.25856.CDS.933